UDP-D-apiose biosynthesis

Organism: Quercus suber
Source: Plant Reactome R-QSU-5654894; GO: UDP-D-apiose biosynthetic process (GO:0033352)

Inferred computationally, by protein orthology, from the curated rice pathway; names of forms and residue numbers follow that pathway's proteins.

Parent pathway: Carbohydrate metabolism

Steps:

Step 1. UDP-?-D-glucuronate [cytosol]->UDP-alpha-D-apiose [cytosol]
Inputs: UDP-?-D-glucuronate + H+
Outputs: UDP-alpha-D-apiose + CO2
Takes place in: cytosol
Enzyme or catalyst: gene-CFP56_17165, catalytic activity
Where:
  UDP-?-D-glucuronate = UDP-alpha-D-glucuronate(3-)

Participating genes (1): gene-CFP56_17165